Organism: Cystobacter ferrugineus. Proteins placed by automatic annotation (unreviewed entries).

Sub-pathway: L-valine from pyruvate
Step 1 of 4: acetolactate synthase (EC 2.2.1.6). Genes: BON30_24740 (A0A1L9B7W1), BON30_24735 (A0A1L9B7W7)
  2 pyruvate + H(+) = (2S)-2-acetolactate + CO2 [RHEA:25249]
Step 2 of 4: ketol-acid reductoisomerase (NADP(+)) (EC 1.1.1.86); ketol-acid reductoisomerase [NAD(P)(+)] (EC 1.1.1.383). Genes: ilvC (BON30_24775, A0A1L9B822)
  (2R)-2,3-dihydroxy-3-methylbutanoate + NADP(+) = (2S)-2-acetolactate + NADPH + H(+) [RHEA:22068]
  (2R,3R)-2,3-dihydroxy-3-methylpentanoate + NADP(+) = (S)-2-ethyl-2-hydroxy-3-oxobutanoate + NADPH + H(+) [RHEA:13493]
Step 3 of 4: dihydroxy-acid dehydratase (EC 4.2.1.9). Genes: ilvD (BON30_24770, A0A1L9B7Y5)
  (2R,3R)-2,3-dihydroxy-3-methylpentanoate = (S)-3-methyl-2-oxopentanoate + H2O [RHEA:27694]
  (2R)-2,3-dihydroxy-3-methylbutanoate = 3-methyl-2-oxobutanoate + H2O [RHEA:24809]
Step 4 of 4: branched-chain-amino-acid transaminase (EC 2.6.1.42). Genes: BON30_32640 (A0A1L9B370)
  L-leucine + 2-oxoglutarate = 4-methyl-2-oxopentanoate + L-glutamate [RHEA:18321]
  L-isoleucine + 2-oxoglutarate = (S)-3-methyl-2-oxopentanoate + L-glutamate [RHEA:24801]
  L-valine + 2-oxoglutarate = 3-methyl-2-oxobutanoate + L-glutamate [RHEA:24813]
Step 4 of 4: branched-chain-amino-acid transaminase (EC 2.6.1.42). Genes: ilvE (BON30_23465, A0A1L9B790), ilvE (BON30_24745, A0A1L9B7W2)
  L-leucine + 2-oxoglutarate = 4-methyl-2-oxopentanoate + L-glutamate [RHEA:18321]
  L-valine + 2-oxoglutarate = 3-methyl-2-oxobutanoate + L-glutamate [RHEA:24813]
  L-isoleucine + 2-oxoglutarate = (S)-3-methyl-2-oxopentanoate + L-glutamate [RHEA:24801]

Pathway: L-valine biosynthesis (amino-acid biosynthesis) in Cystobacter ferrugineus.
